Organism: Beauveria bassiana ARSEF 2860. Proteins placed by automatic annotation (unreviewed entries).

Member: pyridoxal 5'-phosphate synthase (glutamine hydrolyzing) (EC 4.3.3.6). Genes: BBA_03047 (J5K1V2)
  aldehydo-D-ribose 5-phosphate + D-glyceraldehyde 3-phosphate + L-glutamine = pyridoxal 5'-phosphate + L-glutamate + phosphate + 3 H2O + H(+) [RHEA:31507]

Pathway: pyridoxal 5'-phosphate biosynthesis (cofactor biosynthesis) in Beauveria bassiana ARSEF 2860.
